A KEGG organism pathway
Organism: Rana temporaria (common frog) (Eukaryotes > Animals > Amphibians > Anura)
Genes are placed on KEGG's reference pathway by orthology. The organism may not use every step.

Reaction sequence 1:
1. Pyruvate + Thiamin diphosphate => 2-(alpha-Hydroxyethyl)thiamine diphosphate. Pyruvate + Thiamin diphosphate <=> 2-(alpha-Hydroxyethyl)thiamine diphosphate + CO2 (R00014, EC 1.2.4.1). Catalysed by pyruvate dehydrogenase E1 component subunit alpha: PDHA1 (120927505); pyruvate dehydrogenase E1 component subunit beta: PDHB (120945171).
2. 2-(alpha-Hydroxyethyl)thiamine diphosphate + Enzyme N6-(lipoyl)lysine <=> [Dihydrolipoyllysine-residue acetyltransferase] S-acetyldihydrolipoyllysine + Thiamin diphosphate (R03270, EC 1.2.4.1). Catalysed by pyruvate dehydrogenase E1 component subunit alpha: PDHA1; pyruvate dehydrogenase E1 component subunit beta: PDHB.
3. [Dihydrolipoyllysine-residue acetyltransferase] S-acetyldihydrolipoyllysine <=> Acetyl-CoA + Enzyme N6-(dihydrolipoyl)lysine. Acetyl-CoA + Enzyme N6-(dihydrolipoyl)lysine <=> CoA + [Dihydrolipoyllysine-residue acetyltransferase] S-acetyldihydrolipoyllysine (R02569, EC 2.3.1.12). Catalysed by pyruvate dehydrogenase E2 component (dihydrolipoyllysine-residue acetyltransferase): DLAT (120915148).
* Alternative to steps 1-3: Pyruvate => Acetyl-CoA. Pyruvate + CoA + NAD+ <=> Acetyl-CoA + CO2 + NADH + H+ (R00209, EC 1.2.1.104). Catalysed by pyruvate dehydrogenase E1 component subunit alpha: PDHA1; pyruvate dehydrogenase E1 component subunit beta: PDHB; dihydrolipoyl dehydrogenase: DLD (120931784); pyruvate dehydrogenase E2 component (dihydrolipoyllysine-residue acetyltransferase): DLAT.
4. Enzyme N6-(dihydrolipoyl)lysine <=> Enzyme N6-(lipoyl)lysine. Enzyme N6-(dihydrolipoyl)lysine + NAD+ <=> Enzyme N6-(lipoyl)lysine + NADH + H+ (R07618, EC 1.8.1.4). Catalysed by dihydrolipoyl dehydrogenase: DLD.

Further reactions:
* (S)-Malate <=> Pyruvate + CO2. (S)-Malate + NADP+ <=> Pyruvate + CO2 + NADPH + H+ (R00216, EC 1.1.1.40). Catalysed by malate dehydrogenase (oxaloacetate-decarboxylating)(NADP+): ME1 (120937075), ME3 (120928956).
* Oxaloacetate <=> (S)-Malate. (S)-Malate + NAD+ <=> Oxaloacetate + NADH + H+ (R00342, EC 1.1.1.37). Catalysed by malate dehydrogenase: MDH1 (120937756); malate dehydrogenase: MDH2 (120926703).
* Phosphoenolpyruvate => Pyruvate. ATP + Pyruvate <=> ADP + Phosphoenolpyruvate (R00200, EC 2.7.1.40). Catalysed by pyruvate kinase: PKM (120931512); pyruvate kinase isozymes R/L: PKLR (120920890).
* Acetyl phosphate => Acetate. Acetyl phosphate + H2O <=> Acetate + Orthophosphate (R00317, EC 3.6.1.7). Catalysed by acylphosphatase: ACYP2 (120938007), ACYP1 (120920635).
* Acetyl-CoA => Acetate. Acetyl-CoA + H2O <=> CoA + Acetate (R00227, EC 3.1.2.1). Catalysed by acetyl-CoA hydrolase: ACOT12 (120930456).
* Acetate <=> Acetyl adenylate. ATP + Acetate <=> Diphosphate + Acetyl adenylate (R00316, EC 6.2.1.1). Catalysed by acetyl-CoA synthetase: ACSS1 (120937634), ACSS2 (120918824), 120940876.
* Acetyl adenylate <=> Acetyl-CoA. Acetyl adenylate + CoA <=> AMP + Acetyl-CoA (R00236, EC 6.2.1.1). Catalysed by acetyl-CoA synthetase: ACSS1, ACSS2, 120940876.
* Acetyl-CoA => Acetoacetyl-CoA. 2 Acetyl-CoA <=> CoA + Acetoacetyl-CoA (R00238, EC 2.3.1.9). Catalysed by acetyl-CoA C-acetyltransferase: ACAT2 (120937575), ACAT1 (120929267).
* (S)-Malate <=> Pyruvate. (S)-Malate + NAD+ <=> Pyruvate + CO2 + NADH + H+ (R00214, EC 1.1.1.38). Catalysed by malate dehydrogenase (oxaloacetate-decarboxylating): ME2 (120926770).
* Pyruvate => Oxaloacetate. ATP + Pyruvate + HCO3- <=> ADP + Orthophosphate + Oxaloacetate (R00344, EC 6.4.1.1). Catalysed by pyruvate carboxylase: PC (120917496).
* Acetyl-CoA => Malonyl-CoA. ATP + Acetyl-CoA + HCO3- <=> ADP + Orthophosphate + Malonyl-CoA (R00742, EC 6.4.1.2). Catalysed by acetyl-CoA carboxylase / biotin carboxylase 2: ACACB (120938141); acetyl-CoA carboxylase / biotin carboxylase 1: ACACA (120927266).
* (R)-Lactate => Pyruvate. (R)-Lactate + 2 Ferricytochrome c <=> Pyruvate + 2 Ferrocytochrome c + 2 H+ (R00197, EC 1.1.2.4). Catalysed by D-lactate dehydrogenase (cytochrome): LDHD (120917737).
* Phosphoenolpyruvate => Pyruvate. Nucleoside triphosphate + Pyruvate <=> NDP + Phosphoenolpyruvate (R02320, EC 2.7.1.40). Catalysed by pyruvate kinase: PKM; pyruvate kinase isozymes R/L: PKLR.
* Oxaloacetate <=> Phosphoenolpyruvate. GTP + Oxaloacetate <=> GDP + Phosphoenolpyruvate + CO2 (R00431, EC 4.1.1.32). Catalysed by phosphoenolpyruvate carboxykinase (GTP): PCK1 (120918235), PCK2 (120941255).
* Oxaloacetate <=> Phosphoenolpyruvate. ITP + Oxaloacetate <=> IDP + Phosphoenolpyruvate + CO2 (R00726, EC 4.1.1.32). Catalysed by phosphoenolpyruvate carboxykinase (GTP): PCK1, PCK2.
* (S)-Malate <=> Fumarate. (S)-Malate <=> Fumarate + H2O (R01082, EC 4.2.1.2). Catalysed by fumarate hydratase, class II: FH (120937632).
* (S)-Lactate <=> Pyruvate. (S)-Lactate + NAD+ <=> Pyruvate + NADH + H+ (R00703, EC 1.1.1.27). Catalysed by L-lactate dehydrogenase: 120938839, 120932658, 120917016.
* Ethanol <=> Acetaldehyde. Ethanol + NADP+ <=> Acetaldehyde + NADPH + H+ (R00746, EC 1.1.1.2). Catalysed by alcohol dehydrogenase (NADP+): AKR1A1 (120946163).
* Acetaldehyde <=> Acetate. Acetaldehyde + NAD+ + H2O <=> Acetate + NADH + H+ (R00710, EC 1.2.1.3). Catalysed by aldehyde dehydrogenase (NAD+): ALDH1B1 (120946206), ALDH2 (120933332), ALDH3A2 (120926739), ALDH16A1 (120916579); aldehyde dehydrogenase family 9 member A1: ALDH9A1 (120945531); aldehyde dehydrogenase family 7 member A1: ALDH7A1 (120932308).
* Ethanol <=> Acetaldehyde. Ethanol + NAD+ <=> Acetaldehyde + NADH + H+ (R00754, EC 1.1.1.1). Catalysed by S-(hydroxymethyl)glutathione dehydrogenase / alcohol dehydrogenase: 120917134; alcohol dehydrogenase 1/7: 120917157, 120917164, 120917170, 120917179, 120917188; alcohol dehydrogenase 4: 120917148.
* (R)-S-Lactoylglutathione => (R)-Lactate. (R)-S-Lactoylglutathione + H2O <=> Glutathione + (R)-Lactate (R01736, EC 3.1.2.6). Catalysed by hydroxyacylglutathione hydrolase: HAGH (120943257).
* (R)-Lactaldehyde <=> Methylglyoxal. (R)-Lactaldehyde + NAD+ <=> Methylglyoxal + NADH + H+ (R02527, EC 1.1.1.79). Catalysed by glyoxylate/hydroxypyruvate reductase: GRHPR (120946820), 120946822.

Compounds on the reference map, across all species:
Pyruvate; Acetyl-CoA; Acetate; Oxaloacetate; Succinate; Formate; Thiamin diphosphate; Phosphoenolpyruvate; Malonyl-CoA; Acetaldehyde; Fumarate; (S)-Malate; (S)-Lactate; Acetyl phosphate; (R)-Lactate; Acetoacetyl-CoA; (S)-Lactaldehyde; Ethanol; Methylglyoxal; (R)-Lactaldehyde; (R)-2-Hydroxybutane-1,2,4-tricarboxylate; (R)-2-Ethylmalate; alpha-Isopropylmalate; Acetylenedicarboxylate; (R)-S-Lactoylglutathione; 2-Hydroxyethylenedicarboxylate; 2-(alpha-Hydroxyethyl)thiamine diphosphate; Acetyl adenylate; 2-Propylmalate; Enzyme N6-(lipoyl)lysine; Enzyme N6-(dihydrolipoyl)lysine; [Dihydrolipoyllysine-residue acetyltransferase] S-acetyldihydrolipoyllysine

This pathway is Pyruvate metabolism - Rana temporaria (common frog).
KEGG pathway rtem00620
Class: Metabolism > Carbohydrate metabolism

Modules complete in this genome:
* Pyruvate oxidation, pyruvate => acetyl-CoA (M00307)

Related pathways:
* Glycolysis / Gluconeogenesis; Citrate cycle (TCA cycle); Fatty acid biosynthesis; Alanine, aspartate and glutamate metabolism; Glycine, serine and threonine metabolism; Valine, leucine and isoleucine biosynthesis; Glyoxylate and dicarboxylate metabolism; Propanoate metabolism; Butanoate metabolism; Nicotinate and nicotinamide metabolism
